Pathway: Cholesterol metabolism - Camelus ferus (Wild Bactrian camel)
KEGG pathway cfr04979
Organism: Camelus ferus (Wild Bactrian camel) (Eukaryotes > Animals > Mammals > Artiodactyla)
Projected from a reference pathway through KEGG orthologs, so not all of it need apply to this organism.
Class: Organismal Systems > Digestive system

Cholesterol is an essential component of mammalian cell membranes as well as a precursor of bile acids, vitamin D and steroid hormones. Cholesterol homeostasis in humans is regulated by well-balanced mechanisms of intestinal uptake, endogenous synthesis, transport in lipoprotein particles, and biliary excretion. Its abnormal metabolism can lead to increased risk for various endocrine disorders and cardiovascular diseases.

## Interactions and regulation (reference wiring, genes placed by orthology)
* Key: -> activation, -| inhibition, => induced expression, =| repressed expression, --- binding, -+- dissociation, ..> indirect effect, -/- lost interaction, ... state change.
* APOC2 -> LPL
* ABCA1 --- APOA1
* APOA1 -> LCAT
* APOC1 -> LCAT
* APOH -> LPL
* ANGPTL8 -> ANGPTL3/ANGPTL4
* ANGPTL3/ANGPTL4 -| LPL
* APOA1 --- ABCA1
* APOB --- SORT1; LDLR
* PCSK9 -| LDLR (binding/association)
* LDLRAP1 --- LDLR
* APOE --- LRP1/LRP2
* LRPAP1 -| LRP1/LRP2
* MYLIP ubiquitinates LDLR
* STARD3 --- VAPA/VAPB
* NPC1 --- OSBPL5
* STARD3 --- VDAC1 group (VDAC1, VDAC2, VDAC3, 116669325 [VDAC1], 106730896 [VDAC2])
* VDAC1 group --- TSPO/TSPO2
* TSPO/TSPO2 --- VDAC1 group
* VDAC1 group --- STAR
* SORT1 --- APOB

## Genes
* 102517717: sterol 26-hydroxylase, mitochondrial [K00488; EC 1.14.15.15]
* 102524538: cytochrome P450 7A1 [K00489; EC 1.14.14.23]
* SOAT2 (102509905): LOW QUALITY PROTEIN: sterol O-acyltransferase 2 [K00637; EC 2.3.1.26]
* SOAT1 (102517625): sterol O-acyltransferase 1 [K00637; EC 2.3.1.26]
* LCAT (102521480): phosphatidylcholine-sterol acyltransferase [K00650; EC 2.3.1.43]
* LIPA (102517055): lysosomal acid lipase/cholesteryl ester hydrolase isoform X1 [K01052; EC 3.1.1.13]
* LPL (102520179): lipoprotein lipase [K01059; EC 3.1.1.34]
* APOE (102507291): apolipoprotein E [K04524]
* LRP1 (102514143): LOW QUALITY PROTEIN: prolow-density lipoprotein receptor-related protein 1 [K04550]
* ABCA1 (102509338): LOW QUALITY PROTEIN: phospholipid-transporting ATPase ABCA1 [K05641]
* ABCB11 (102507073): LOW QUALITY PROTEIN: bile salt export pump [K05664]
* ABCG5 (102504516): ATP-binding cassette sub-family G member 5 isoform X1 [K05683]
* ABCG8 (102504262): ATP-binding cassette sub-family G member 8 [K05684]
* TSPO (102513944): translocator protein [K05770]
* TSPO2 (102520472): LOW QUALITY PROTEIN: translocator protein 2 [K05770]
* VDAC1 (102518825): voltage-dependent anion-selective channel protein 1 [K05862]
* 116669325: voltage-dependent anion channel protein 1 [K05862]
* VAPA (102507707): vesicle-associated membrane protein-associated protein A [K06096]
* LRP2 (102510612): low density lipoprotein-related protein 2 [K06233]
* 102523265: platelet glycoprotein 4 [K06259]
* CD36 (102524028): platelet glycoprotein 4 [K06259]
* APOA1 (102508000): apolipoprotein A-I [K08757]
* APOA2 (102503616): apolipoprotein A-II [K08758]
* APOC3 (102508232): apolipoprotein C-III [K08759]
* APOA4 (102523104): apolipoprotein A-IV [K08760]
* PLTP (102507793): phospholipid transfer protein [K08761]
* ANGPTL4 (102503761): angiopoietin-related protein 4 [K08767]
* MYLIP (102516403): E3 ubiquitin-protein ligase MYLIP [K10637; EC 2.3.2.27]
* VAPB (102511320): vesicle-associated membrane protein-associated protein B/C [K10707]
* NPC1 (102506664): LOW QUALITY PROTEIN: NPC intracellular cholesterol transporter 1 [K12385]
* SORT1 (102523390): sortilin [K12388]
* LDLR (102506814): low-density lipoprotein receptor isoform X1 [K12473]
* LDLRAP1 (102523694): low density lipoprotein receptor adapter protein 1 isoform X1 [K12474]
* PCSK9 (102521308): proprotein convertase subtilisin/kexin type 9 [K13050; EC 3.4.21.-]
* NPC2 (102522560): NPC intracellular cholesterol transporter 2 [K13443]
* SCARB1 (102512545): LOW QUALITY PROTEIN: scavenger receptor class B member 1 [K13885]
* NCEH1 (102506408): neutral cholesterol ester hydrolase 1 isoform X1 [K14349; EC 3.1.1.-]
* APOB (102518330): LOW QUALITY PROTEIN: apolipoprotein B-100 [K14462]
* VDAC2 (102520541): voltage-dependent anion-selective channel protein 2 [K15040]
* 106730896: voltage-dependent anion channel protein 2 [K15040]
* VDAC3 (102509027): voltage-dependent anion-selective channel protein 3 isoform X1 [K15041]
* STAR (102517290): steroidogenic acute regulatory protein, mitochondrial [K16931]
* APOH (102523044): beta-2-glycoprotein 1 [K17305]
* OSBPL5 (102509216): oxysterol-binding protein-related protein 5 isoform X1 [K20464]
* LIPC (102517456): hepatic triacylglycerol lipase isoform X1 [K22283; EC 3.1.1.3]
* LIPG (102512975): endothelial lipase isoform X3 [K22284; EC 3.1.1.3]
* APOC1 (116664976): apolipoprotein C-I [K22286]
* APOC2 (102503955): apolipoprotein C-II [K22287]
* ANGPTL3 (102522549): angiopoietin-like 3 [K22288]
* ANGPTL8 (102508050): angiopoietin-like 8 [K22289]
* LRPAP1 (102520904): alpha-2-macroglobulin receptor-associated protein [K22290]
* STARD3 (102520564): stAR-related lipid transfer protein 3 isoform X1 [K22291]
* STARD3NL (102519486): STARD3 N-terminal-like protein [K28800]
